Cell cycle organisation > DNA replication > maturation > ribonuclease H2 complex
Solanum lycopersicum, MapMan bin assignment (PLAZA 5.0)

Identifier: 13.2.4.1
Parent bin: Cell cycle organisation > DNA replication > maturation
Child terms with annotated genes: Cell cycle organisation > DNA replication > maturation > ribonuclease H2 complex > subunit A (1); Cell cycle organisation > DNA replication > maturation > ribonuclease H2 complex > subunit B (1); Cell cycle organisation > DNA replication > maturation > ribonuclease H2 complex > subunit C (1)

Cell cycle organisation > DNA replication > maturation > ribonuclease H2 complex > subunit A (1):
LOC101265389

Cell cycle organisation > DNA replication > maturation > ribonuclease H2 complex > subunit B (1):
Solyc05g012940.4

Cell cycle organisation > DNA replication > maturation > ribonuclease H2 complex > subunit C (1):
LOC101254055
